Pathway: Galactose metabolism - Lysinibacillus varians
KEGG pathway lgy00052
Organism: Lysinibacillus varians (Prokaryotes > Bacteria > Bacilli > Lysinibacillus)
Genes are placed on KEGG's reference pathway by orthology. The organism may not use every step.
Class: Metabolism > Carbohydrate metabolism

## Reactions
UDP-alpha-D-galactose <=> UDP-glucose. UDP-glucose <=> UDP-alpha-D-galactose (R00291, EC 5.1.3.2). Catalysed by UDP-glucose 4-epimerase: T479_03710.
D-Tagatose 6-phosphate <=> D-Tagatose 1,6-bisphosphate. D-Tagatose 6-phosphate + ATP <=> D-Tagatose 1,6-bisphosphate + ADP (R03236, EC 2.7.1.11). Catalysed by 6-phosphofructokinase 1: T479_17540.
D-Tagatose 6-phosphate <=> D-Tagatose 1,6-bisphosphate. CTP + D-Tagatose 6-phosphate <=> CDP + D-Tagatose 1,6-bisphosphate (R03237, EC 2.7.1.11). Catalysed by 6-phosphofructokinase 1: T479_17540.
D-Tagatose 6-phosphate <=> D-Tagatose 1,6-bisphosphate. UTP + D-Tagatose 6-phosphate <=> UDP + D-Tagatose 1,6-bisphosphate (R03238, EC 2.7.1.11). Catalysed by 6-phosphofructokinase 1: T479_17540.
D-Tagatose 6-phosphate <=> D-Tagatose 1,6-bisphosphate. ITP + D-Tagatose 6-phosphate <=> IDP + D-Tagatose 1,6-bisphosphate (R03239, EC 2.7.1.11). Catalysed by 6-phosphofructokinase 1: T479_17540.
